# Tp1g28280 targets

Organism: Thellungiella parvula
Source: PlantRegMap
Method: promoter scan with the factor's binding motif, no further support

Genes with the motif in their promoter (8):
Tp3g10100, Tp3g20090, Tp4g21150, Tp6g00070, Tp6g05530, Tp6g29240, Tp6g35300, Tp7g21780
